Glycine and Serine Metabolism in Caballeronia telluris
Subsystem of EMBL GEMs Caballeronia telluris, a genome-scale metabolic model of Caballeronia telluris. It holds 11 reactions and 17 genes.
The model file names no subsystems; reactions are grouped by the subsystem or pathway that their identifiers have in BiGG, VMH, KEGG or MetaCyc, so a group may be only a fragment of its pathway.

reaction | equation | compartment | EC | gene rule | PMID
Alanine glyoxylate aminotransferase  irreversible | L-Alanine + Glyoxylate <-> Glycine + Pyruvate | cytosol | 2.6.1.44 | WP_087632974.1 | -
Glycine hydroxymethyltransferase, reversible | L-Serine + 5,6,7,8-Tetrahydrofolate <-> Glycine + H2O + 5,10-Methylenetetrahydrofolate | cytosol | 2.1.2.1 | WP_087628245.1 or WP_087630914.1 | -
Glycine C-acetyltransferase | Acetyl-CoA + Glycine <-> L-2-Amino-3-oxobutanoate + CoA | cytosol | 2.3.1.37 | WP_087628358.1 | -
D-serine dehydrogenase | NADP+ + D-Serine <-> 2-Aminomalonate semialdehyde + H+ + NADPH | cytosol | - | WP_087630916.1 | -
L-serine dehydrogenase | NADP+ + L-Serine <-> 2-Aminomalonate semialdehyde + H+ + NADPH | cytosol | 1.1.1.276 | WP_087630916.1 or WP_087633248.1 | -
Glycerate kinase | ATP + (R)-Glycerate -> D-Glycerate 2-phosphate + ADP + H+ | cytosol | 2.7.1.31 | WP_087633744.1 | -
Phosphoglycerate dehydrogenase | 3-Phospho-D-glycerate + NAD+ -> 3-Phosphohydroxypyruvate + H+ + NADH | cytosol | 1.1.1.95 | WP_087631932.1 or WP_087631936.1 | -
Phosphoserine transaminase | 3-Phosphohydroxypyruvate + L-Glutamate -> 2-Oxoglutarate + O-Phospho-L-serine | cytosol | 2.6.1.52 | WP_087632652.1 | -
Phosphoserine phosphatase (L-serine) | H2O + O-Phospho-L-serine -> Phosphate + L-Serine | cytosol | 3.1.3.3 | WP_087630417.1 or WP_087633022.1 | -
L-serine deaminase | L-Serine -> Ammonium + Pyruvate | cytosol | 4.3.1.19 | WP_087628676.1 or WP_087629347.1 or WP_087631351.1 or WP_087631970.1 | -
L-threonine dehydrogenase | NAD+ + L-Threonine -> L-2-Amino-3-oxobutanoate + H+ + NADH | cytosol | 1.1.1.103 | WP_087628357.1 | -

Genes: WP_087632974.1, WP_087630916.1, WP_087628245.1, WP_087630914.1, WP_087628358.1, WP_087633744.1, WP_087633248.1, WP_087631932.1, WP_087631936.1, WP_087632652.1, WP_087630417.1, WP_087633022.1, WP_087628676.1, WP_087629347.1, WP_087631351.1, WP_087631970.1, WP_087628357.1